Organism: Rattus norvegicus (translated from human by orthology)
Evidence: text mining, prediction, high-throughput screens or automatic expansion of pathway diagrams; not curated as such by hand

Text-mined or predicted regulation:
Transcription factors without a cited paper, each regulates transcription of [this gene product]: Ets1, Tp53 [PAZAR, DoRothEA confidence D]; Tfap2c [HOCOMOCO, PAZAR, DoRothEA confidence C]

Target: Dscc1
Identifier: D4ACA3